Aminoacyl-tRNA biosynthesis - Arthrobacter gengyunqii
KEGG pathway ageg00970
Organism: Arthrobacter gengyunqii (Prokaryotes > Bacteria > Actinomycetota > Arthrobacter)
The steps and any description are KEGG's general ones. This genome's genes are matched to them by orthology.
Class: Genetic Information Processing > Translation

[Reactions]
L-Asparaginyl-tRNA(Asn) => L-Aspartyl-tRNA(Asn). L-Asparaginyl-tRNA(Asn) + L-Glutamate + Orthophosphate + ADP <=> L-Aspartyl-tRNA(Asn) + L-Glutamine + ATP + H2O (R04212, EC 6.3.5.6). Catalysed by aspartyl-tRNA(Asn)/glutamyl-tRNA(Gln) amidotransferase subunit A: gatA (MUG94_05260); aspartyl-tRNA(Asn)/glutamyl-tRNA(Gln) amidotransferase subunit B: gatB (MUG94_05265); aspartyl-tRNA(Asn)/glutamyl-tRNA(Gln) amidotransferase subunit C: gatC (MUG94_05255).
Glutaminyl-tRNA => L-Glutamyl-tRNA(Gln). Glutaminyl-tRNA + L-Glutamate + Orthophosphate + ADP <=> L-Glutamyl-tRNA(Gln) + L-Glutamine + ATP + H2O (R03905, EC 6.3.5.7). Catalysed by aspartyl-tRNA(Asn)/glutamyl-tRNA(Gln) amidotransferase subunit A: gatA; aspartyl-tRNA(Asn)/glutamyl-tRNA(Gln) amidotransferase subunit B: gatB; aspartyl-tRNA(Asn)/glutamyl-tRNA(Gln) amidotransferase subunit C: gatC.
L-Glutamate => L-Glutamyl-tRNA(Glu). tRNA(Glu) + L-Glutamate + ATP <=> L-Glutamyl-tRNA(Glu) + Diphosphate + AMP (R05578, EC 6.1.1.17). Catalysed by glutamyl-tRNA synthetase: gluQRS (MUG94_03020), gltX (MUG94_11500).

[Other genes on the map]
MUG94_00055: tRNA-Ala [K14218]
MUG94_10610: tRNA-Ala [K14218]
MUG94_10615: tRNA-Ala [K14218]
MUG94_16145: tRNA-Ala [K14218]
MUG94_01725: tRNA-Arg [K14219]
MUG94_02570: tRNA-Arg [K14219]
MUG94_10840: tRNA-Arg [K14219]
MUG94_12205: tRNA-Arg [K14219]
MUG94_05435: tRNA-Asn [K14220]
MUG94_05440: tRNA-Asn [K14220]
MUG94_00745: tRNA-Asp [K14221]
MUG94_07290: tRNA-Cys [K14222]
MUG94_04835: tRNA-Gln [K14223]
MUG94_11480: tRNA-Gln [K14223]
MUG94_00740: tRNA-Glu [K14224]
MUG94_11475: tRNA-Glu [K14224]
MUG94_07270: tRNA-Gly [K14225]
MUG94_07280: tRNA-Gly [K14225]
MUG94_07295: tRNA-Gly [K14225]
MUG94_10765: tRNA-Gly [K14225]
MUG94_15320: tRNA-Gly [K14225]
MUG94_10900: tRNA-His [K14226]
MUG94_00045: tRNA-Ile [K14227]
MUG94_00135: tRNA-Leu [K14228]
MUG94_04490: tRNA-Leu [K14228]
MUG94_07570: tRNA-Leu [K14228]
MUG94_08795: tRNA-Leu [K14228]
MUG94_11755: tRNA-Leu [K14228]
MUG94_00585: tRNA-Lys [K14229]
MUG94_11675: tRNA-Lys [K14229]
MUG94_11740: tRNA-Lys [K14229]
MUG94_05475: tRNA-Ile [K14230]
MUG94_12790: tRNA-Met [K14230]
MUG94_14050: tRNA-Met [K14230]
MUG94_16595: tRNA-Met [K14230]
MUG94_00750: tRNA-Phe [K14231]
MUG94_06315: tRNA-Pro [K14232]
MUG94_10760: tRNA-Pro [K14232]
MUG94_15075: tRNA-Pro [K14232]
MUG94_01125: tRNA-Ser [K14233]
MUG94_01675: tRNA-Ser [K14233]
MUG94_01770: tRNA-Ser [K14233]
MUG94_01815: tRNA-Ser [K14233]
MUG94_02025: tRNA-Thr [K14234]
MUG94_02210: tRNA-Thr [K14234]
MUG94_14055: tRNA-Thr [K14234]
MUG94_13900: tRNA-Trp [K14235]
MUG94_14125: tRNA-Tyr [K14236]
MUG94_07275: tRNA-Val [K14237]
MUG94_07285: tRNA-Val [K14237]
MUG94_07300: tRNA-Val [K14237]
MUG94_10975: tRNA-Val [K14237]
